Organism: Swaminathania salitolerans. Proteins placed by automatic annotation (unreviewed entries).

Member: acyl phosphate:glycerol-3-phosphate acyltransferase (EC 2.3.1.275). Genes: plsY (SSA02_00800, A0A511BKP2)
  an acyl phosphate + sn-glycerol 3-phosphate = a 1-acyl-sn-glycero-3-phosphate + phosphate [RHEA:34075]
Member: phosphate acyltransferase (EC 2.3.1.274). Genes: plsX (SSA02_13660, A0A511BQT2)
  a fatty acyl-[ACP] + phosphate = an acyl phosphate + holo-[ACP] [RHEA:42292]

Pathway: phospholipid metabolism (lipid metabolism) in Swaminathania salitolerans.
